Organism: Aegilops umbellulata

Inferred computationally, by protein orthology, from the curated rice pathway; names of forms and residue numbers follow that pathway's proteins.

Steps:

(1) glutamate synthesis (NADH dependent) plastidic
Inputs: NADH + H+ + L-Gln + 2OG
Outputs: NAD+ + 2 L-Glu
Location: plastid stroma
Enzyme or catalyst: AeUmb.TA1851.r1.3UG0016830, glutamate synthase (NADH) activity (EC 1.4.1.14)
Where:
  L-Gln = L-glutamine zwitterion
  2OG = 2-oxoglutarate(2-)
  L-Glu = L-glutamate(1-)
Follows, from another pathway: Formation of L-Gln from L-Glu in cytosol

Members (1): AeUmb.TA1851.r1.3UG0016830

Pathway: Glutamate biosynthesis IV
Plant Reactome R-AUM-1119535; GO: L-glutamate biosynthetic process (GO:0097054)

Part of: Amino acid biosynthesis